One subsystem of Lelliottia_amnigena_S28_bc28_testmultiplegenomes (TheMEMOLab/SalmonMicrobialGenomeAtlas_SMGA), a genome-scale metabolic model of Lelliottia amnigena: 22 reactions and 20 genes.

- 2-Octaprenyl-3-methyl-6-methoxy-1,4-benzoquinone + NADPH + O2 -> H2O + NADP+ + 2-Octaprenyl-3-methyl-5-hydroxy-6-methoxy-1,4-benzoquinone in the cytosol. oxidoreductase, encoded by Lelliottia_amnigena_S28_bc28__testmultiplegenomes.RAST.CDS.1057.
- S-Adenosyl-L-methionine + 2-Octaprenyl-3-methyl-5-hydroxy-6-methoxy-1,4-benzoquinone <-> S-Adenosyl-L-homocysteine + Ubiquinone-8 in the cytosol. 3-demethylubiquinone-9 3-o-methyltransferase, encoded by Lelliottia_amnigena_S28_bc28__testmultiplegenomes.RAST.CDS.3816 or Lelliottia_amnigena_S28_bc28__testmultiplegenomes.RAST.CDS.3816.
- chorismate -> 4-hydroxybenzoate + Pyruvate in the cytosol. Chorismate pyruvate lyase (EC 4.1.3.40), encoded by Lelliottia_amnigena_S28_bc28__testmultiplegenomes.RAST.CDS.2017.
- 4-hydroxybenzoate + all-trans-Octaprenyl diphosphate -> 3-Octaprenyl-4-hydroxybenzoate + Diphosphate in the cytosol. Hydroxybenzoate octaprenyltransferase (EC 2.5.1.39), encoded by Lelliottia_amnigena_S28_bc28__testmultiplegenomes.RAST.CDS.2016 or Lelliottia_amnigena_S28_bc28__testmultiplegenomes.RAST.CDS.2015.
- 3-Octaprenyl-4-hydroxybenzoate + H+ -> 2-Octaprenylphenol + CO2 in the cytosol. Octaprenyl-hydroxybenzoate decarboxylase (EC 4.1.1.98), encoded by Lelliottia_amnigena_S28_bc28__testmultiplegenomes.RAST.CDS.2531.
- 2-Octaprenylphenol + H+ + NADPH + O2 -> 2-Octaprenyl-6-hydroxyphenol + H2O + NADP+ in the cytosol. R04987, encoded by Lelliottia_amnigena_S28_bc28__testmultiplegenomes.RAST.CDS.3215 or Lelliottia_amnigena_S28_bc28__testmultiplegenomes.RAST.CDS.3216.
- 2-Octaprenyl-6-hydroxyphenol + S-Adenosyl-L-methionine -> 2-Octaprenyl-6-methoxyphenol + S-Adenosyl-L-homocysteine + H+ in the cytosol. 2-octaprenyl-6-hydroxyphenol methylase (EC 2.1.1.222), encoded by Lelliottia_amnigena_S28_bc28__testmultiplegenomes.RAST.CDS.3816 or Lelliottia_amnigena_S28_bc28__testmultiplegenomes.RAST.CDS.3816.
- 2-Octaprenyl-6-methoxyphenol + 2 ATP + 3 H2O + NAD+ -> 2-Octaprenyl-6-methoxy-1,4-benzoquinol + 2 ADP + 3 H+ + NADH + 2 phosphate in the cytosol. 2-octaprenyl-6-methoxyphenol hydroxylase (anaerobic), no gene assigned.
- 2-Octaprenyl-6-methoxy-1,4-benzoquinol + S-Adenosyl-L-methionine -> 2-Octaprenyl-3-methyl-6-methoxy- 1,4-benzoquinol + S-Adenosyl-L-homocysteine + H+ in the cytosol. 2-Octaprenyl-6-methoxy-benzoquinol methylase (EC 2.1.1.201), encoded by Lelliottia_amnigena_S28_bc28__testmultiplegenomes.RAST.CDS.2523.
- 2-Octaprenyl-3-methyl-6-methoxy- 1,4-benzoquinol + 2 ATP + 3 H2O + NAD+ -> 2-Octaprenyl-3-methyl-5-hydroxy-6-methoxy-1,4-benzoquinol + 2 ADP + 3 H+ + NADH + 2 phosphate in the cytosol. 2-Octaprenyl-3-methyl-6-methoxy-1,4-benzoquinol hydroxylase (anaerobic), no gene assigned.
- 2-Octaprenyl-3-methyl-5-hydroxy-6-methoxy-1,4-benzoquinol + S-Adenosyl-L-methionine -> S-Adenosyl-L-homocysteine + H+ + Ubiquinol-8 in the cytosol. 3-Dimethylubiquinonol 3-methyltransferase (EC 2.1.1.64), encoded by Lelliottia_amnigena_S28_bc28__testmultiplegenomes.RAST.CDS.3816.
- 2-Octaprenyl-6-methoxyphenol + NADPH + O2 -> 2-Octaprenyl-6-methoxy-1,4-benzoquinone + H2O + H+ + NADP+ in the cytosol. rxn03396, encoded by Lelliottia_amnigena_S28_bc28__testmultiplegenomes.RAST.CDS.3214.
- 2-Octaprenylphenol + 2 ATP + 3 H2O + NAD+ -> 2-Octaprenyl-6-hydroxyphenol + 2 ADP + 3 H+ + NADH + 2 phosphate in the cytosol. 2-Octaprenylphenol hydroxylase (anaerobic), no gene assigned.
- chorismate <-> Isochorismate in the cytosol. isochorismate synthase (EC 5.4.4.2), encoded by Lelliottia_amnigena_S28_bc28__testmultiplegenomes.RAST.CDS.1135 or (Lelliottia_amnigena_S28_bc28__testmultiplegenomes.RAST.CDS.1135 or Lelliottia_amnigena_S28_bc28__testmultiplegenomes.RAST.CDS.3798 or Lelliottia_amnigena_S28_bc28__testmultiplegenomes.RAST.CDS.3797) or (Lelliottia_amnigena_S28_bc28__testmultiplegenomes.RAST.CDS.3797 or Lelliottia_amnigena_S28_bc28__testmultiplegenomes.RAST.CDS.3798) or Lelliottia_amnigena_S28_bc28__testmultiplegenomes.RAST.CDS.1135.
- 2-Oxoglutarate + H+ + Isochorismate -> 2-Succinyl-5-enolpyruvyl-6-hydroxy-3-cyclohexene-1-carboxylate + CO2 in the cytosol. 2-succinyl-5-enolpyruvyl-6-hydroxy-3-cyclohexene-1-carboxylic-acid synthase, encoded by Lelliottia_amnigena_S28_bc28__testmultiplegenomes.RAST.CDS.3799.
- 2-Succinyl-5-enolpyruvyl-6-hydroxy-3-cyclohexene-1-carboxylate -> 2-Succinyl-6-hydroxy-2,4-cyclohexadiene-1-carboxylate + Pyruvate in the cytosol. 2-succinyl-6-hydroxy-2,4-cyclohexadiene-1-carboxylate synthase (EC 4.2.99.20), encoded by Lelliottia_amnigena_S28_bc28__testmultiplegenomes.RAST.CDS.3800 or Lelliottia_amnigena_S28_bc28__testmultiplegenomes.RAST.CDS.3801.
- 2-Succinyl-6-hydroxy-2,4-cyclohexadiene-1-carboxylate -> H2O + o-Succinylbenzoate in the cytosol. O-succinylbenzoate-CoA synthase (EC 4.2.1.113), encoded by Lelliottia_amnigena_S28_bc28__testmultiplegenomes.RAST.CDS.3803.
- ATP + CoA + o-Succinylbenzoate -> AMP + Diphosphate + O-Succinylbenzoyl-CoA in the cytosol. o-succinylbenzoate-CoA ligase (EC 6.2.1.26), encoded by Lelliottia_amnigena_S28_bc28__testmultiplegenomes.RAST.CDS.3804.
- H+ + O-Succinylbenzoyl-CoA -> 1,4-Dihydroxy-2-naphthoyl-CoA + H2O in the cytosol. 1,4-dihydroxy-2-naphthoyl-CoA synthase, encoded by Lelliottia_amnigena_S28_bc28__testmultiplegenomes.RAST.CDS.3802.
- O-Succinylbenzoyl-CoA -> CoA + 1,4-Dihydroxy-2-naphthoate in the cytosol. naphthoate synthase (EC 4.1.3.36), encoded by Lelliottia_amnigena_S28_bc28__testmultiplegenomes.RAST.CDS.3802.
- 1,4-Dihydroxy-2-naphthoate + H+ + all-trans-Octaprenyl diphosphate -> 2-Demethylmenaquinol 8 + CO2 + Diphosphate in the cytosol. 1,4-dihydroxy-2-naphthoate octaprenyltransferase (EC 2.5.1.74), encoded by Lelliottia_amnigena_S28_bc28__testmultiplegenomes.RAST.CDS.2430.
- 2-Demethylmenaquinol 8 + S-Adenosyl-L-methionine -> S-Adenosyl-L-homocysteine + H+ + Menaquinol 8 in the cytosol. S-adenosylmethione:2-demthylmenaquinole methyltransferase (menaquinone 8) (EC 2.1.1.163), encoded by Lelliottia_amnigena_S28_bc28__testmultiplegenomes.RAST.CDS.2523.

Subsystem: Ubiquinone and other terpenoid-quinone biosynthesis